Pyridoxine 5'-phosphate biosynthesis in Mesorhizobium denitrificans

Class: Cofactor biosynthesis. Proteins placed by automatic annotation (unreviewed entries).

Sub-pathway: pyridoxine 5'-phosphate from D-erythrose 4-phosphate
Step 4 of 5: 4-hydroxythreonine-4-phosphate dehydrogenase (EC 1.1.1.262). Genes: pdxA (DY251_16085, A0A371X9C7), pdxA (DY251_03085, A0A371XJ54)
  4-(phosphooxy)-L-threonine + NAD(+) = 3-amino-2-oxopropyl phosphate + CO2 + NADH [RHEA:32275]
Step 5 of 5: pyridoxine 5'-phosphate synthase (EC 2.6.99.2). Genes: pdxJ (DY251_16080, A0A371X9B4), pdxJ (DY251_07855, A0A371XG26)
  3-amino-2-oxopropyl phosphate + 1-deoxy-D-xylulose 5-phosphate = pyridoxine 5'-phosphate + phosphate + 2 H2O + H(+) [RHEA:15265]
